FAD biosynthesis in Chitinophaga barathri

Class: Cofactor biosynthesis. Proteins placed by automatic annotation (unreviewed entries).

Sub-pathway: FAD from FMN
Step 1 of 1: FAD synthase (EC 2.7.7.2); riboflavin kinase (EC 2.7.1.26). Genes: EG028_04320 (A0A3N4MQM1)
  FMN + ATP + H(+) = FAD + diphosphate [RHEA:17237]
  riboflavin + ATP = FMN + ADP + H(+) [RHEA:14357]
